Phytohormone action > ethylene > perception and signal transduction > signal transducer (EIN2)
Amborella trichopoda, MapMan bin assignment (PLAZA 5.0)

Identifier: 11.5.2.6
Parent bin: Phytohormone action > ethylene > perception and signal transduction

Genes assigned to this bin (1):
- ATR0048G031
